Organism: Setaria italica
Source: MapMan bin assignment (PLAZA 5.0)

Genes assigned to this bin (1):
- Seita.8G100700

MapMan bin: Multi-process regulation > phosphatidylinositol and inositol phosphate system > biosynthesis > phosphatidylinositol kinase activities > phosphatidylinositol 4-kinase activities > phosphatidylinositol 4-kinase (PI4K-beta)
Identifier: 27.5.1.4.2.2
Parent bin: Multi-process regulation > phosphatidylinositol and inositol phosphate system > biosynthesis > phosphatidylinositol kinase activities > phosphatidylinositol 4-kinase activities
